A KEGG organism pathway
Organism: Marivivens sp. JLT3646 (Prokaryotes > Bacteria > Alphaproteobacteria > Marivivens)
Projected from a reference pathway through KEGG orthologs, so not all of it need apply to this organism.

Reactions
  L-Selenocysteine => L-Alanine + Hydrogen selenide. L-Selenocysteine + Reduced acceptor <=> Hydrogen selenide + L-Alanine + Acceptor (R03599, EC 4.4.1.16). Catalysed by cysteine desulfurase / selenocysteine lyase: BSK21_06145.
  Hydrogen selenide => Selenophosphoric acid. ATP + Hydrogen selenide + H2O <=> AMP + Selenophosphoric acid + Orthophosphate (R03595, EC 2.7.9.3). Catalysed by selenide, water dikinase: BSK21_13155.
  Selenate => Adenylyl selenate. ATP + Selenate <=> Diphosphate + Adenylyl selenate (R04929, EC 2.7.7.4). Catalysed by bifunctional enzyme CysN/CysC: BSK21_15675; sulfate adenylyltransferase subunit 2: BSK21_15680.
  L-Selenocystathionine => Selenohomocysteine. L-Selenocystathionine + H2O <=> Selenohomocysteine + Ammonia + Pyruvate (R04941, EC 4.4.1.13). Catalysed by cysteine-S-conjugate beta-lyase: BSK21_00380.
  Selenohomocysteine => L-Selenomethionine. Selenohomocysteine + 5-Methyltetrahydropteroyltri-L-glutamate <=> L-Selenomethionine + Tetrahydropteroyltri-L-glutamate (R09365, EC 2.1.1.13). Catalysed by 5-methyltetrahydrofolate--homocysteine methyltransferase: BSK21_06045, BSK21_06850, BSK21_07245.
  L-Selenomethionine => Selenomethionyl-tRNA(Met). ATP + L-Selenomethionine + tRNA(Met) <=> AMP + Diphosphate + Selenomethionyl-tRNA(Met) (R04773, EC 6.1.1.10). Catalysed by methionyl-tRNA synthetase: BSK21_08735.
  Selenite => Hydrogen selenide. Hydrogen selenide + 3 NADP+ + 3 H2O <=> Selenite + 3 NADPH + 5 H+ (R03596, EC 1.8.1.9). Catalysed by thioredoxin reductase (NADPH): BSK21_08940.
  Methylselenic acid => Methaneselenol. 2 NADPH + 2 H+ + Methylselenic acid <=> 2 NADP+ + 2 H2O + Methaneselenol (R09372, EC 1.8.1.9). Catalysed by thioredoxin reductase (NADPH): BSK21_08940.

Compounds on the reference map, across all species
Protein; L-Alanine; Hydrogen selenide; Dimethyl selenide; Selenophosphoric acid; L-Selenomethionine; Selenomethionyl-tRNA(Met); Selenite; Adenylyl selenate; L-Selenocysteine; Se-Methyl-L-selenocysteine; Se-Methylselenomethionine; gamma-Glutamyl-Se-methylselenocysteine; Selenate; Selenohomocysteine; L-Selenocystathionine; Methaneselenol; L-Seryl-tRNA(Sec); L-Selenocysteinyl-tRNA(Sec); O-Phosphoseryl-tRNA(Sec); Selenodiglutathione; Glutathioselenol; Trimethylselenonium; 1-Methylseleno-N-acetyl-D-galactosamine; Methylselenic acid; Methylselenopyruvate; Methylselenocysteine Se-oxide

This pathway is Selenocompound metabolism - Marivivens sp. JLT3646.
KEGG pathway don00450
Class: Metabolism > Metabolism of other amino acids
